KBase model GCF_000499765.1: Valine, leucine and isoleucine degradation
Organism: Methanobacterium sp. MB1
3 reactions and 1 gene.
The model file names no subsystems; reactions are grouped by the subsystem or pathway that their identifiers have in BiGG, VMH, KEGG or MetaCyc, so a group may be only a fragment of its pathway.

1. L-Isoleucine:2-oxoglutarate aminotransferase, EC 2.6.1.42
   2-Oxoglutarate + L-Isoleucine <-> L-Glutamate + 3MOP  (cytosol)
   Genes: MBMB1_RS09970
   KEGG R02199

2. L-Valine:2-oxoglutarate aminotransferase, EC 2.6.1.42, 2.6.1.6
   2-Oxoglutarate + L-Valine <-> L-Glutamate + 3-Methyl-2-oxobutanoate  (cytosol)
   Genes: MBMB1_RS09970
   KEGG R01214

3. L-Leucine:2-oxoglutarate aminotransferase, EC 2.6.1.42, 2.6.1.6, 2.6.1.67
   2-Oxoglutarate + L-Leucine <-> L-Glutamate + 4MOP  (cytosol)
   Genes: MBMB1_RS09970
   KEGG R01090